# Ribosome - Streptomyces pactum
KEGG pathway spac03010
Organism: Streptomyces pactum (Prokaryotes > Bacteria > Actinomycetota > Streptomyces)
Projected from a reference pathway through KEGG orthologs, so not all of it need apply to this organism.
Class: Genetic Information Processing > Translation

[Genes]
* B1H29_10050: 16S ribosomal RNA [K01977]
* B1H29_16320: 16S ribosomal RNA [K01977]
* B1H29_19815: 16S ribosomal RNA [K01977]
* B1H29_22420: 16S ribosomal RNA [K01977]
* B1H29_28570: 16S ribosomal RNA [K01977]
* B1H29_30705: 16S ribosomal RNA [K01977]
* B1H29_10045: 23S ribosomal RNA [K01980]
* B1H29_16315: 23S ribosomal RNA [K01980]
* B1H29_19820: 23S ribosomal RNA [K01980]
* B1H29_22425: 23S ribosomal RNA [K01980]
* B1H29_28575: 23S ribosomal RNA [K01980]
* B1H29_30710: 23S ribosomal RNA [K01980]
* rrf (B1H29_10040): 5S ribosomal RNA [K01985]
* rrf (B1H29_16310): 5S ribosomal RNA [K01985]
* rrf (B1H29_19825): 5S ribosomal RNA [K01985]
* rrf (B1H29_22430): 5S ribosomal RNA [K01985]
* rrf (B1H29_28580): 5S ribosomal RNA [K01985]
* rrf (B1H29_30715): 5S ribosomal RNA [K01985]
* B1H29_27400: 30S ribosomal protein S1 [K02945]
* B1H29_10510: 30S ribosomal protein S2 [K02967]
* B1H29_15010: 30S ribosomal protein S3 [K02982]
* B1H29_30095: 30S ribosomal protein S4 [K02986]
* B1H29_14950: 30S ribosomal protein S5 [K02988]
* B1H29_18735: 30S ribosomal protein S6 [K02990]
* B1H29_15140: 30S ribosomal protein S7 [K02992]
* B1H29_14965: 30S ribosomal protein S8 [K02994]
* B1H29_14870: 30S ribosomal protein S9 [K02996]
* B1H29_15045: 30S ribosomal protein S10 [K02946]
* B1H29_14905: 30S ribosomal protein S11 [K02948]
* B1H29_15145: 30S ribosomal protein S12 [K02950]
* B1H29_14910: 30S ribosomal protein S13 [K02952]
* rpsN (B1H29_14975): 30S ribosomal protein S14 type Z [K02954]
* B1H29_16830: 30S ribosomal protein S14 [K02954]
* B1H29_10105: 30S ribosomal protein S15 [K02956]
* B1H29_10595: 30S ribosomal protein S16 [K02959]
* B1H29_14995: 30S ribosomal protein S17 [K02961]
* B1H29_16805: 30S ribosomal protein S18 [K02963]
* B1H29_18745: 30S ribosomal protein S18 [K02963]
* B1H29_15020: 30S ribosomal protein S19 [K02965]
* B1H29_24690: 30S ribosomal protein S20 [K02968]
* B1H29_15195: 50S ribosomal protein L1 [K02863]
* B1H29_15025: 50S ribosomal protein L2 [K02886]
* B1H29_15040: 50S ribosomal protein L3 [K02906]
* B1H29_15035: 50S ribosomal protein L4 [K02926]
* B1H29_14980: 50S ribosomal protein L5 [K02931]
* B1H29_14960: 50S ribosomal protein L6 [K02933]
* B1H29_18750: 50S ribosomal protein L9 [K02939]
* B1H29_15180: 50S ribosomal protein L10 [K02864]
* B1H29_15200: 50S ribosomal protein L11 [K02867]
* B1H29_15175: 50S ribosomal protein L7/L12 [K02935]
* B1H29_14875: 50S ribosomal protein L13 [K02871]
* B1H29_14990: 50S ribosomal protein L14 [K02874]
* B1H29_14940: 50S ribosomal protein L15 [K02876]
* B1H29_15005: 50S ribosomal protein L16 [K02878]
* B1H29_14895: 50S ribosomal protein L17 [K02879]
* B1H29_14955: 50S ribosomal protein L18 [K02881]
* B1H29_10575: 50S ribosomal protein L19 [K02884]
* B1H29_29565: 50S ribosomal protein L20 [K02887]
* B1H29_24495: 50S ribosomal protein L21 [K02888]
* B1H29_15015: 50S ribosomal protein L22 [K02890]
* B1H29_15030: 50S ribosomal protein L23 [K02892]
* B1H29_14985: 50S ribosomal protein L24 [K02895]
* B1H29_21850: 50S ribosomal protein L25/general stress protein Ctc [K02897]
* B1H29_24500: 50S ribosomal protein L27 [K02899]
* B1H29_10745: 50S ribosomal protein L28 [K02902]
* B1H29_16825: 50S ribosomal protein L28 [K02902]
* B1H29_15000: 50S ribosomal protein L29 [K02904]
* B1H29_14945: 50S ribosomal protein L30 [K02907]
* B1H29_11930: 50S ribosomal protein L31 [K02909]
* B1H29_16815: 50S ribosomal protein L31 [K02909]
* B1H29_32155: 50S ribosomal protein L31 [K02909]
* B1H29_10710: 50S ribosomal protein L32 [K02911]
* B1H29_35535: 50S ribosomal protein L32 [K02911]
* B1H29_15275: 50S ribosomal protein L33 [K02913]
* B1H29_16820: 50S ribosomal protein L33 [K02913]
* B1H29_18605: 50S ribosomal protein L34 [K02914]
* B1H29_29560: 50S ribosomal protein L35 [K02916]
* B1H29_14915: 50S ribosomal protein L36 [K02919]
